MapMan bin: RNA processing > messenger ribonucleoparticle (mRNP) export > TREX/THO mRNP trafficking complex > THO subcomplex > component THOC5
Species: Brassica oleracea
Database: MapMan bin assignment (PLAZA 5.0)
Identifier: 16.10.1.1.4
Parent bin: RNA processing > messenger ribonucleoparticle (mRNP) export > TREX/THO mRNP trafficking complex > THO subcomplex

Genes assigned to this bin (2):
- BolC4t24007H
- BolC6t35279H
